Pathway: Taurine and hypotaurine metabolism - Rhodococcus rhodochrous
KEGG pathway rrt00430
Organism: Rhodococcus rhodochrous (Prokaryotes > Bacteria > Actinomycetota > Rhodococcus)
Genes are placed on KEGG's reference pathway by orthology. The organism may not use every step.
Class: Metabolism > Metabolism of other amino acids

Phosphate acetyltransferase-acetate kinase pathway, acetyl-CoA => acetate (module M00579, complete in this genome):
(1) Acetyl-CoA <=> Acetyl phosphate. Acetyl-CoA + Orthophosphate <=> CoA + Acetyl phosphate (R00230, EC 2.3.1.8). Catalysed by phosphate acetyltransferase: pta (4535765_03875).
(2) Acetyl phosphate <=> Acetate. ATP + Acetate <=> ADP + Acetyl phosphate (R00315, EC 2.7.2.1). Catalysed by acetate kinase: askA (4535765_03874).

Further reactions:
L-Cysteate => Taurine. L-Cysteate <=> Taurine + CO2 (R01682, EC 4.1.1.15). Catalysed by glutamate decarboxylase: gadA (4535765_03184), gadB (4535765_03961).
L-Glutamate => 2-Oxoglutarate. L-Glutamate + NAD+ + H2O <=> 2-Oxoglutarate + Ammonia + NADH + H+ (R00243, EC 1.4.1.2). Catalysed by glutamate dehydrogenase: gdhB_1 (4535765_01796).
Taurine => 5-L-Glutamyl-taurine. (5-L-Glutamyl)-peptide + Taurine <=> Peptide + 5-L-Glutamyl-taurine (R01687, EC 2.3.2.2). Catalysed by gamma-glutamyltranspeptidase / glutathione hydrolase: ywrD_1 (4535765_00393), ggt_1 (4535765_03576).
3-Sulfino-L-alanine => Hypotaurine. 3-Sulfino-L-alanine <=> Hypotaurine + CO2 (R02466, EC 4.1.1.15). Catalysed by glutamate decarboxylase: gadA, gadB.

Compounds on the reference map, across all species:
Pyruvate; Acetyl-CoA; L-Glutamate; 2-Oxoglutarate; Acetate; L-Alanine; Acetaldehyde; Sulfite; L-Cysteine; Acetyl phosphate; Taurine; L-Cysteate; Hypotaurine; Sulfoacetaldehyde; 3-Sulfino-L-alanine; Cysteamine; Taurocyamine; N-Phosphotaurocyamine; Taurocholate; 2-Hydroxyethanesulfonate; 5-L-Glutamyl-taurine; Aminoacetaldehyde; Sulfoacetate; Sulfoacetyl-CoA

Modules complete in this genome:
Phosphate acetyltransferase-acetate kinase pathway, acetyl-CoA => acetate (M00579)

Related pathways:
Cysteine and methionine metabolism; Cyanoamino acid metabolism; Glutathione metabolism; Pyruvate metabolism; Sulfur metabolism
